Organism: Galdieria sulphuraria
Source: MapMan bin assignment (Mercator4 X4, Ensembl Plants 39)

Genes assigned to this bin (1):
- Gasu_57670 (mitochondrial protein translocase, MPT family)

MapMan bin: Protein translocation > mitochondrion > inner mitochondrion membrane TIM translocation system > Tim23 component
Identifier: 23.2.3.5
Parent bin: Protein translocation > mitochondrion > inner mitochondrion membrane TIM translocation system
